# DCAR_023275 targets

Organism: Daucus carota
Source: PlantRegMap
Method: promoter scan with the factor's binding motif, no further support

Genes with the motif in their promoter (159):
DCAR_013740, DCAR_020126, DCAR_027850, DCAR_014365, DCAR_028823, DCAR_028344, DCAR_021725, DCAR_013908, DCAR_032470, DCAR_009018, DCAR_023870, DCAR_000887, DCAR_000775, DCAR_012827, DCAR_028270, DCAR_021751, DCAR_032471, DCAR_002845, DCAR_027242, DCAR_012857, DCAR_022076, DCAR_015530, DCAR_002319, DCAR_014120, DCAR_005394,
DCAR_028845, DCAR_010542, DCAR_010186, DCAR_010663, DCAR_006575, DCAR_002593, DCAR_008470, DCAR_008137, DCAR_022503, DCAR_009557, DCAR_018398, DCAR_006761, DCAR_010127, DCAR_017594, DCAR_018958, DCAR_014525, DCAR_029865, DCAR_008451, DCAR_012916, DCAR_025900, DCAR_029766, DCAR_020755, DCAR_009276, DCAR_025727, DCAR_025858,
DCAR_029251, DCAR_013614, DCAR_025385, DCAR_016580, DCAR_031345, DCAR_026905, DCAR_001634, DCAR_005239, DCAR_013188, DCAR_013187, DCAR_002830, DCAR_009947, DCAR_001242, DCAR_016114, DCAR_028384, DCAR_023787, DCAR_006958, DCAR_004503, DCAR_007514, DCAR_009343, DCAR_006556, DCAR_027505, DCAR_018545, DCAR_000954, DCAR_006813,
DCAR_003287, DCAR_027714, DCAR_024294, DCAR_019879, DCAR_008734, DCAR_030309, DCAR_007331, DCAR_003127, DCAR_028173, DCAR_017982, DCAR_015834, DCAR_000798, DCAR_011646, DCAR_007705, DCAR_026820, DCAR_001340, DCAR_000877, DCAR_007013, DCAR_024748, DCAR_013748, DCAR_014662, DCAR_001150, DCAR_022375, DCAR_002810, DCAR_026508,
DCAR_023429, DCAR_012239, DCAR_012543, DCAR_015295, DCAR_013817, DCAR_026143, DCAR_012487, DCAR_019367, DCAR_027165, DCAR_025636, DCAR_016772, DCAR_012472, DCAR_004818, DCAR_017357, DCAR_031006, DCAR_004580, DCAR_011317, DCAR_003767, DCAR_025901, DCAR_025111, DCAR_000471, DCAR_010016, DCAR_026575, DCAR_008469, DCAR_011383,
DCAR_013300, DCAR_020490, DCAR_026481, DCAR_021950, DCAR_006095, DCAR_007615, DCAR_017610, DCAR_031751, DCAR_028490, DCAR_028095, DCAR_031862, DCAR_026226, DCAR_020029, DCAR_023495, DCAR_025958, DCAR_021575, DCAR_022747, DCAR_028753, DCAR_019767, DCAR_013483, DCAR_020628, DCAR_022683, DCAR_004592, DCAR_025873, DCAR_024716,
DCAR_005704, DCAR_027826, DCAR_003179, DCAR_031752, DCAR_007325, DCAR_012868, DCAR_013852, DCAR_025632, DCAR_021468
